A KEGG organism pathway
Organism: Lycorma delicatula (spotted lanternfly) (Eukaryotes > Animals > Insects > other Insecta)
The steps and any description are KEGG's general ones. This genome's genes are matched to them by orthology.
Only part of this genome's gene assignments is listed here.

[Reactions]
  Phenylpyruvate <=> L-Phenylalanine. L-Phenylalanine + 2-Oxoglutarate <=> Phenylpyruvate + L-Glutamate (R00694, EC 2.6.1.1, 2.6.1.5). Catalysed by tyrosine aminotransferase: Tat (142320664); aspartate aminotransferase, cytoplasmic: Got1 (142328910); aspartate aminotransferase, mitochondrial: Got2 (142319566).
  3-(4-Hydroxyphenyl)pyruvate <=> L-Tyrosine. L-Tyrosine + 2-Oxoglutarate <=> 3-(4-Hydroxyphenyl)pyruvate + L-Glutamate (R00734, EC 2.6.1.1, 2.6.1.5). Catalysed by tyrosine aminotransferase: Tat; aspartate aminotransferase, cytoplasmic: Got1; aspartate aminotransferase, mitochondrial: Got2.
  L-Phenylalanine => L-Tyrosine. Tetrahydrobiopterin + L-Phenylalanine + Oxygen <=> Dihydrobiopterin + L-Tyrosine + H2O (R01795, EC 1.14.16.1). Catalysed by phenylalanine-4-hydroxylase: Hn (142328735).

The pathway described above: Phenylalanine, tyrosine and tryptophan biosynthesis - Lycorma delicatula (spotted lanternfly)
KEGG pathway lda00400
Class: Metabolism > Amino acid metabolism
